Organism: Bos taurus

Inferred computationally, by protein orthology, from the curated human pathway; names of forms and residue numbers follow that pathway's proteins.

Steps (the source gives no order):

Step 1. NQO2:FAD dimer reduces quinones to hydroquinones
Inputs: RFDHN + quinone
Outputs: quinol + RFNA
Compartment: cytosol
Catalysed by: NQO2:FAD dimer, dihydronicotinamide riboside quinone reductase activity (EC 1.10.5.1)
Negative regulators: MLT | resveratrol
Where:
  RFDHN = 1-(beta-D-ribofuranosyl)-1,4-dihydronicotinamide
  quinol = hydroquinone
  RFNA = N-ribosylnicotinamide
  NQO2:FAD dimer = complex of 2 NQO2:FAD
  NQO2:FAD = complex of NQO2, FAD(3-)
  MLT = melatonin
PMID: 18254726, 9367528, 15350128, 16765324, 10945627, 23953689, 8985016, 15492766, 1351198

Step 2. CES1 trimer.CES2 hydrolyse COCN to BEG
Inputs: COCN + H2O
Outputs: BEG + H+ + MeOH
Compartment: endoplasmic reticulum lumen
Catalysed by: CES1 trimer, CES2, carboxylic ester hydrolase activity (EC 3.1.1.1)
Where:
  COCN = cocaine
  BEG = ecgonine benzoate
  MeOH = methanol
  CES1 trimer, CES2 = any of CES1 trimer, CES2
  CES1 trimer = complex of 3 CES1 (LOC508916)
PMID: 12725862, 9169443, 7980644

Step 3. CYP3A4 binds CYP3A4 inhibitors
Inputs: Homologues of CYP3A4 [endoplasmic reticulum membrane] + CYP3A4 inhibitors [cytosol]
Outputs: CYP3A4:CYP3A4 inhibitors [endoplasmic reticulum membrane]
Where:
  Homologues of CYP3A4 = any of CYP3A4 (CYP3A24), G3X6I4(2-503), CYP3A4 (CYP3A28), CYP3A4 (CYP3A76)
  CYP3A4 inhibitors = any of R-41400, Tao®, BMY-13754, A-84538, verapamil, cobicistat
  R-41400 = ketoconazole [Guide to Pharmacology:2568]
  Tao® = troleandomycin [Guide to Pharmacology:10209]
  BMY-13754 = nefazodone [Guide to Pharmacology:7247]
  A-84538 = ritonavir [Guide to Pharmacology:8804]
  verapamil = verapamil [Guide to Pharmacology:2406]
  cobicistat = cobicistat [Guide to Pharmacology:7535]
  CYP3A4:CYP3A4 inhibitors = complex of Homologues of CYP3A4, CYP3A4 inhibitors
PMID: 24900196, 25923589, 11422004, 10445380, 23616950

Step 4. MARC1,MARC2 reduce N-hydroxylated compounds
Inputs: NOHA + H+ + NADH
Outputs: H2O + NAD + L-Arg
Compartment: cytosol
Catalysed by: MARC1:Mo-MPT:MARC2:Mo-MPT:CYB5B:CYB5R3 [mitochondrial outer membrane], oxidoreductase activity (EC 1)
Where:
  NOHA = N(omega)-hydroxyarginine
  L-Arg = L-argininium(1+)
  MARC1:Mo-MPT:MARC2:Mo-MPT:CYB5B:CYB5R3 = complex of CYB5B, MARC1:Mo-MPT, MyrG-CYB5R3(2-301), MARC2:Mo-MPT
  MARC1:Mo-MPT = complex of MTARC1, Mo-MPT
  Mo-MPT = Mo-molybdopterin cofactor
  MyrG-CYB5R3(2-301): with N-myristoylglycine at 2
  MARC2:Mo-MPT = complex of MTARC2, Mo-MPT
PMID: 25425164, 19053771, 24423752, 25144769

Step 5. EPHX1 hydrates BaP4,5O to BaP4,5-DHD
Inputs: H2O + BaP4,5O
Outputs: BaP4,5-DHD
Compartment: cytosol
Catalysed by: EPHX1 [endoplasmic reticulum membrane], cis-stilbene-oxide hydrolase activity (EC 3.3.2.9)
Where:
  BaP4,5O = Benzo[a]pyrene-4,5-oxide
  BaP4,5-DHD = Benzo[a]pyrene-cis-4,5-dihydrodiol
PMID: 15535985, 11154734

Step 6. CBR3 reduces DOX to DOXOL
Inputs: NADPH + doxorubicin
Outputs: NADP+ + DOXOL
Compartment: cytosol
Catalysed by: CBR3, carbonyl reductase (NADPH) activity (EC 1.1.1.184)
Where:
  doxorubicin = doxorubicin [Guide to Pharmacology:7069]
  DOXOL = doxorubicinol
PMID: 25446851, 2897122, 20007405

Step 7. AADAC deacetylates PHEN
Inputs: PHEN + H2O
Outputs: p-phenetidine + acetyl group
Compartment: cytosol
Catalysed by: Homologues of AADAC [endoplasmic reticulum membrane], deacetylase activity
Where:
  PHEN = phenacetin
  p-phenetidine = 4-ethoxyaniline
  Homologues of AADAC = any of A0A3Q1M7J3, AADAC
PMID: 20542992, 22813719

Step 8. CMBL hydrolyses OM to OLMS
Inputs: OM + H2O
Outputs: diketone + OLMS
Compartment: cytosol
Catalysed by: CMBL, hydrolase activity (EC 3)
Where:
  OM = Olmesartan medoxomil
  OLMS = olmesartan [Guide to Pharmacology:591]
PMID: 20177059

Step 9. AOC1 deaminates Hist
Inputs: Hist + H2O + O2
Outputs: H2O2 + I4AH + H+ + NH3
Compartment: extracellular region
Catalysed by: AOC1 dimer:2xCu2+:4xCa2+ [plasma membrane], histamine oxidase activity (EC 1.4.3.22)
Where:
  Hist = histaminium
  I4AH = imidazole-4-acetaldehyde
  AOC1 dimer:2xCu2+:4xCa2+ = complex of 2 Cu2+, 4 Ca2+, 2 AOC1
PMID: 19764817

Step 10. AOC3 deaminates BZAM
Inputs: H2O + BZAM + O2
Outputs: H2O2 + BZAL + H+ + NH3
Compartment: extracellular region
Catalysed by: AOC3 dimer:2xCu2+:4xCa2+ [plasma membrane], primary methylamine oxidase activity (EC 1.4.3.21)
Where:
  BZAM = benzylaminium
  BZAL = benzaldehyde
  AOC3 dimer:2xCu2+:4xCa2+ = complex of 2 Cu2+, 4 Ca2+, AOC3 dimer
  AOC3 dimer = complex of 2 AOC3
PMID: 19588076, 9653080, 17400359

Step 11. CYP3A4, CYP2B6 bind ritonavir
Inputs: A-84538 [cytosol] + CYP3A4, CYP2B6 [endoplasmic reticulum membrane]
Outputs: CYP3A4,CYP2B6:ritinovir [endoplasmic reticulum membrane]
Where:
  CYP3A4, CYP2B6 = any of CYP2B6, Homologues of CYP3A4
  CYP3A4,CYP2B6:ritinovir = complex of A-84538, CYP3A4, CYP2B6
PMID: 32171872, 25923589, 32187464, 32152082, 32210741, 18285471, 32205870, 15523003

Step 12. ALD3A1 oxidises 4HPCP to CXPA
Inputs: H2O + 4HPCP + NADP+
Outputs: NADPH + CXPA + H+
Compartment: cytosol
Catalysed by: ALDH3A1 homologue F1N015, aldehyde dehydrogenase [NAD(P)+] activity (EC 1.2.1.5)
Positive regulators: AHR:TCDD:ARNT [nucleoplasm]
Negative regulators: AHRR:ARNT [nucleoplasm]
Where:
  4HPCP = 4-hydroperoxycyclophosphamide
  CXPA = Carboxyphosphamide
  AHRR:ARNT = complex of AHRR, ARNT, ARNT2
  ARNT, ARNT2 = any of ARNT, ARNT2
  AHR:TCDD:ARNT = complex of AHR:TCDD, ARNT, ARNT2
  AHR:TCDD = complex of TCDD, AHR
  TCDD = 2,3,7,8-tetrachlorodibenzodioxine
PMID: 16614850, 24677340

Step 13. AOC2 deaminates TYR
Inputs: H2O + tyramine + O2
Outputs: H2O2 + 4HPAA + H+ + NH3
Compartment: extracellular region
Catalysed by: AOC2 [plasma membrane], primary methylamine oxidase activity (EC 1.4.3.21)
Where:
  4HPAA = (4-hydroxyphenyl)acetaldehyde
PMID: 19588076, 17400359

Step 14. CES3 hydrolyses CHEST to CHOL and LCFA(-)
Inputs: CHEST [lipid droplet] + H2O [cytosol]
Outputs: CHOL [transport vesicle membrane] + LCFA(-) [cytosol]
Catalysed by: CES3 [cytosol], carboxylic ester hydrolase activity (EC 3.1.1.1)
Where:
  CHEST = cholesteryl ester
  CHOL = cholesterol
  LCFA(-) = long-chain fatty acid anion
PMID: 20422440, 22700792
Leads on, in another pathway, to: ABCA1-mediated transport of intracellular cholesterol to the cell surface

Step 15. BPHL hydrolyses VACV to ACV
Inputs: H2O + VACV
Outputs: L-Val + ACV
Compartment: cytosol
Catalysed by: BPHL [mitochondrial outer membrane], alpha-amino-acid esterase activity (EC 3.1.1.43)
Where:
  VACV = valacyclovir
  L-Val = L-valine zwitterion
  ACV = acyclovir
PMID: 18256025, 12732646

Members (sub-pathways included) (99): A0A3Q1M7J3, A0A3Q1MAI6, A0A3Q1MS98, A0A3Q1NAD5, AADAC, ACSS2, ADH1C, ADH4, ADH5, ADH6, ADH7, AHR, AHRR, ALDH1A1, ALDH2, AOC1, AOC2, AOC3, ARNT, ARNT2, BPHL, CBR3, CES2, CES3, CMBL, CYB5B, CYB5R3, CYP11A1, CYP11B1, CYP19A1, CYP1A1, CYP1A2, CYP1B1, CYP21A2, CYP24A1, CYP26A1, CYP26B1, CYP26C1, CYP27A1, CYP27B1, CYP2A13, CYP2B6, CYP2C85, CYP2C87, CYP2C88, CYP2D6, CYP2F1, CYP2R1, CYP2S1, CYP2U1, CYP2W1, CYP39A1, CYP3A24, CYP3A28, CYP3A76, CYP46A1, CYP4A22, CYP4B1, CYP4V2, CYP51A1, CYP7A1, EPHX1, F1MCD3, F1ME58, F1MU47, F1N015, F1N3I8, FDX1, FDX2, FDXR, FMO1, FMO2, FMO3, G3MZK4, G3X6I4, G3X7D6, G5E5P4, HSP90AB1, LOC100295883, LOC507016, LOC508916, LOC521656, LOC787628, MAOA, MAOB, MTARC1, MTARC2, NCOA1, NCOA2, NQO2, NR1H4, PAOX, POMC, PTGES3, PTGIS, PTGS1, RXRA, SMOX, TBXAS1

Name of the pathway: Phase I - Functionalization of compounds
Reactome R-BTA-211945; GO: xenobiotic metabolic process (GO:0006805)

Part of: Biological oxidations
Child pathways:
- FMO oxidises nucleophiles
- Cytochrome P450 - arranged by substrate type
- Amine Oxidase reactions
- Aryl hydrocarbon receptor signalling
- COX reactions
- Ethanol oxidation

PMID: 16584116, 12369887, 17125408